N-glycan antennae elongation in the medial/trans-Golgi

Organism: Homo sapiens
Source: Reactome R-HSA-975576

Inferred computationally, by protein orthology, from the curated human pathway; names of forms and residue numbers follow that pathway's proteins.

Part of: Transport to the Golgi and subsequent modification
Sub-pathways:
- N-Glycan antennae elongation
- Reactions specific to the hybrid N-glycan synthesis pathway
- Reactions specific to the complex N-glycan synthesis pathway

References, PMID: 3896128, 20816477, 16807922, 11421343

Participating genes (sub-pathways included) (26): B4GALT1, B4GALT2, B4GALT3, B4GALT4, B4GALT5, B4GALT6, CGA, CHST10, CHST8, FUCA1, FUT3, FUT8, LHB, MAN2A1, MAN2A2, MGAT2, MGAT3, MGAT4A, MGAT4B, MGAT4C, MGAT5, ST3GAL4, ST6GAL1, ST8SIA2, ST8SIA3, ST8SIA6